Gluconeogenesis in Thioalkalivibrio nitratireducens DSM 14787

Class: Carbohydrate biosynthesis. Proteins placed by automatic annotation (unreviewed entries).

Member: phosphoenolpyruvate carboxykinase (GTP) (EC 4.1.1.32). Genes: pckG [H] (TVNIR_0107, L0DS50)
  oxaloacetate + GTP = phosphoenolpyruvate + GDP + CO2 [RHEA:10388]
Member: fructose-bisphosphatase (EC 3.1.3.11). Genes: fbp (TVNIR_1507, L0DW20), fbp [H] (TVNIR_3769, L0E294)
  beta-D-fructose 1,6-bisphosphate + H2O = beta-D-fructose 6-phosphate + phosphate [RHEA:11064]
Member: pyruvate, water dikinase (EC 2.7.9.2). Genes: TVNIR_3560 (L0E1V6)
  pyruvate + ATP + H2O = phosphoenolpyruvate + AMP + phosphate + 2 H(+) [RHEA:11364]
Member: glucose-6-phosphate isomerase (EC 5.3.1.9). Genes: pgi1 [H] (TVNIR_2808, L0E1F0)
  alpha-D-glucose 6-phosphate = beta-D-fructose 6-phosphate [RHEA:11816]
Member: triose-phosphate isomerase (EC 5.3.1.1). Genes: tpiA [H] (TVNIR_3128, L0E0M1)
  D-glyceraldehyde 3-phosphate = dihydroxyacetone phosphate [RHEA:18585]
